# beta-Alanine metabolism - Massilia violaceinigra
KEGG pathway mass00410
Organism: Massilia violaceinigra (Prokaryotes > Bacteria > Betaproteobacteria > Massilia)
Projected from a reference pathway through KEGG orthologs, so not all of it need apply to this organism.
Only part of this genome's gene assignments is listed here.
Class: Metabolism > Metabolism of other amino acids

[Reactions]
3-Oxopropanoate => Acetyl-CoA. 3-Oxopropanoate + CoA + NAD+ <=> Acetyl-CoA + CO2 + NADH + H+ (R00705, EC 1.2.1.18, 1.2.1.27). Catalysed by malonate-semialdehyde dehydrogenase (acetylating) / methylmalonate-semialdehyde dehydrogenase: mmsA (CR152_08440).
3-Oxopropanoate => Acetyl-CoA. 3-Oxopropanoate + CoA + NADP+ <=> Acetyl-CoA + CO2 + NADPH + H+ (R00706, EC 1.2.1.18). Catalysed by malonate-semialdehyde dehydrogenase (acetylating) / methylmalonate-semialdehyde dehydrogenase: mmsA.
5,6-Dihydrouracil <=> 3-Ureidopropionate. 5,6-Dihydrouracil + H2O <=> 3-Ureidopropionate (R02269, EC 3.5.2.2). Catalysed by dihydropyrimidinase: hydA (CR152_08460).

[Modules complete in this genome]
Pyrimidine degradation, uracil => beta-alanine, thymine => 3-aminoisobutanoate (M00046)
